One subsystem of Path2Models BMID000000140487, a genome-scale metabolic model of Chlamydomonas reinhardtii: 1 reaction and 1 gene.
The model assigns no subsystems; reactions are grouped by the KEGG pathway of their KEGG reaction, so a group may be only a fragment of its pathway. Arrows are two-way because the pipeline did not curate directions.

1. (S)-3-hydroxyacyl-CoA:NAD+ oxidoreductase, EC 1.1.1.157, 1.1.1.35
   H(+) + NADH(2-) + 3-oxoadipyl-CoA(5-) <=> 3-hydroxyadipyl-CoA + NAD(+)  (intracellular)
   Genes: CHLRE_12g534350v5

Subsystem: Caprolactam degradation